One subsystem of EMBL GEMs Bacillus aidingensis DSM 18341, a genome-scale metabolic model of Bacillus aidingensis DSM 18341: 36 reactions and 35 genes.
The model file names no subsystems; reactions are grouped by the subsystem or pathway that their identifiers have in BiGG, VMH, KEGG or MetaCyc, so a group may be only a fragment of its pathway.

1. 4 aminobutyrate reversible transport in via proton symport
   4-Aminobutanoate [extracellular space] + H+ [extracellular space] <-> 4-Aminobutanoate [cytosol] + H+ [cytosol]
   Genes: WP_026700789.1

2. Acetoacetate transport via proton symport
   Acetoacetate [extracellular space] + H+ [extracellular space] <-> Acetoacetate [cytosol] + H+ [cytosol]
   Genes: WP_026703255.1

3. Acetaldehyde reversible transport
   Acetaldehyde [extracellular space] <-> Acetaldehyde [cytosol]
   Genes: none (spontaneous)

4. Alpha ketoglutaratemalate transporter
   2-Oxoglutarate [cytosol] + L-Malate [extracellular space] <-> L-Malate [cytosol] + 2-Oxoglutarate [extracellular space]
   Genes: WP_035711989.1

5. L alanine reversible transport via proton symport
   L-Alanine [extracellular space] + H+ [extracellular space] <-> L-Alanine [cytosol] + H+ [cytosol]
   Genes: WP_026699987.1 or WP_026701224.1

6. Alanine-Sodium symporter
   L-Alanine [extracellular space] + Sodium [extracellular space] -> L-Alanine [cytosol] + Sodium [cytosol]
   Genes: WP_026699987.1

7. L arganine reversible transport via proton symport
   L-Arginine [extracellular space] + H+ [extracellular space] -> L-Arginine [cytosol] + H+ [cytosol]
   Genes: WP_026700789.1 or WP_026702120.1

8. Butyrate transport via proton symport, reversible
   Butyrate (n-C4:0) [extracellular space] + H+ [extracellular space] <-> Butyrate (n-C4:0) [cytosol] + H+ [cytosol]
   Genes: WP_026703255.1

9. Benzoate transport (diffusion)
   Benzoate [extracellular space] <-> Benzoate [cytosol]
   Genes: none (spontaneous)

10. Lysine/Cadaverine antiporter
   1,5-Diaminopentane [cytosol] + H+ [extracellular space] + L-Lysine [extracellular space] -> H+ [cytosol] + L-Lysine [cytosol] + 1,5-Diaminopentane [extracellular space]

11. Choline transport via proton symport
   Choline [extracellular space] + H+ [extracellular space] <-> Choline [cytosol] + H+ [cytosol]
   Genes: WP_035709733.1

12. Citrate reversible transport via symport
   Citrate [extracellular space] + H+ [extracellular space] -> Citrate [cytosol] + H+ [cytosol]
   Genes: WP_051302054.1

13. Citrate transport via sodium symport
   Citrate [extracellular space] + Sodium [extracellular space] -> Citrate [cytosol] + Sodium [cytosol]
   Genes: WP_051302054.1

14. CO2 transporter via diffusion
   CO2 [extracellular space] <-> CO2 [cytosol]
   Genes: none (spontaneous)

15. Deoxycytidine transport in via proton symport
   Deoxycytidine [extracellular space] + H+ [extracellular space] -> Deoxycytidine [cytosol] + H+ [cytosol]
   Genes: WP_026700861.1

16. D lactate transport via proton symport
   H+ [extracellular space] + D-Lactate [extracellular space] <-> H+ [cytosol] + D-Lactate [cytosol]
   Genes: WP_026703136.1

17. Deoxyribose transport via ABC system
   ATP [cytosol] + H2O [cytosol] + Deoxyribose [extracellular space] -> ADP [cytosol] + H+ [cytosol] + Phosphate [cytosol] + Deoxyribose [cytosol]
   Genes: WP_026702140.1 and WP_026702141.1 and WP_026702142.1 and WP_026702143.1

18. Glycine reversible transport via proton symport
   Glycine [extracellular space] + H+ [extracellular space] <-> Glycine [cytosol] + H+ [cytosol]
   Genes: WP_026699987.1

19. Guanine reversible transport via proton symport
   Guanine [extracellular space] + H+ [extracellular space] -> Guanine [cytosol] + H+ [cytosol]
   Genes: WP_026701498.1 or WP_026702708.1

20. H2O transport via diffusion
   H2O [extracellular space] <-> H2O [cytosol]
   Genes: none (spontaneous)

21. H2St
   Hydrogen sulfide [extracellular space] <-> Hydrogen sulfide [cytosol]
   Genes: none (spontaneous)

22. Hypoxanthine reversible transport via proton symport
   H+ [extracellular space] + Hypoxanthine [extracellular space] -> H+ [cytosol] + Hypoxanthine [cytosol]
   Genes: WP_026701498.1 or WP_026702708.1

23. Potassium reversible transport  via proton symport
   H+ [extracellular space] + Potassium [extracellular space] -> H+ [cytosol] + Potassium [cytosol]
   Genes: WP_026700067.1 or (WP_026700067.1 and WP_026701457.1)

24. Melibiose transport in via symport
   H+ [extracellular space] + Melibiose [extracellular space] -> H+ [cytosol] + Melibiose [cytosol]

25. Sodium proton antiporter  HNA is 11
   Sodium [cytosol] + H+ [extracellular space] -> H+ [cytosol] + Sodium [extracellular space]
   Genes: WP_026699876.1 or WP_026700373.1 or WP_026700374.1 or WP_026700375.1 or WP_026700376.1 or WP_026700377.1 or WP_026700378.1 or WP_026701307.1 or WP_026702151.1 or WP_035710273.1

26. Sodium proton antiporter (H:NA is 1.5)
   2 Sodium [cytosol] + 3 H+ [extracellular space] -> 3 H+ [cytosol] + 2 Sodium [extracellular space]
   Genes: WP_026703341.1

27. Ammonia reversible transport
   Ammonium [extracellular space] <-> Ammonium [cytosol]
   Genes: WP_026702072.1 (can also be spontaneous)

28. NO transport (diffusion)
   Nitric oxide [extracellular space] <-> Nitric oxide [cytosol]

29. O2 transport  diffusion
   O2 [extracellular space] <-> O2 [cytosol]
   Genes: none (spontaneous)

30. Pantothenate sodium symporter
   Sodium [extracellular space] + (R)-Pantothenate [extracellular space] <-> Sodium [cytosol] + (R)-Pantothenate [cytosol]
   Genes: WP_026699681.1

31. L proline reversible transport via proton symport
   H+ [extracellular space] + L-Proline [extracellular space] <-> H+ [cytosol] + L-Proline [cytosol]
   Genes: WP_026699709.1 or WP_026700789.1

32. Na+/Proline-L symporter
   Sodium [extracellular space] + L-Proline [extracellular space] -> Sodium [cytosol] + L-Proline [cytosol]
   Genes: WP_026699709.1 or WP_084414206.1

33. Spermidine transport out via proton antiport
   Spermidine [cytosol] + H+ [extracellular space] -> H+ [cytosol] + Spermidine [extracellular space]
   Genes: WP_026700124.1

34. Succinate transport via proton symport
   H+ [extracellular space] + Succinate [extracellular space] <-> H+ [cytosol] + Succinate [cytosol]
   Genes: WP_035709718.1

35. Thiamine transport in via proton symport
   H+ [extracellular space] + Thiamin [extracellular space] -> H+ [cytosol] + Thiamin [cytosol]

36. Uridine transport in via proton symport
   H+ [extracellular space] + Uridine [extracellular space] -> H+ [cytosol] + Uridine [cytosol]
   Genes: WP_026700861.1

Genes: WP_026700789.1, WP_026703255.1, WP_035711989.1, WP_026699987.1, WP_026701224.1, WP_026702120.1, WP_035709733.1, WP_051302054.1, WP_026700861.1, WP_026703136.1, WP_026702140.1, WP_026702141.1, WP_026702142.1, WP_026702143.1, WP_026701498.1, WP_026702708.1, WP_026700067.1, WP_026701457.1, WP_026699876.1, WP_026700373.1, WP_026700374.1, WP_026700375.1, WP_026700376.1, WP_026700377.1, WP_026700378.1, WP_026701307.1, WP_026702151.1, WP_035710273.1, WP_026703341.1, WP_026702072.1, WP_026699681.1, WP_026699709.1, WP_084414206.1, WP_026700124.1, WP_035709718.1

Subsystem: Transport, extracellular